ADP-L-glycero-beta-D-manno-heptose biosynthesis in Paralteromonas sediminis

Class: Nucleotide-sugar biosynthesis. Proteins placed by automatic annotation (unreviewed entries).

Sub-pathway: ADP-L-glycero-beta-D-manno-heptose from D-glycero-beta-D-manno-heptose 7-phosphate
Step 3 of 4: D-glycero-beta-D-manno-heptose 1-phosphate adenylyltransferase (EC 2.7.7.70); D-glycero-beta-D-manno-heptose-7-phosphate kinase (EC 2.7.1.167). Genes: hldE (DRW07_13075, A0A3N5XZ22)
  D-glycero-beta-D-manno-heptose 1-phosphate + ATP + H(+) = ADP-D-glycero-beta-D-manno-heptose + diphosphate [RHEA:27465]
  D-glycero-beta-D-manno-heptose 7-phosphate + ATP = D-glycero-beta-D-manno-heptose 1,7-bisphosphate + ADP + H(+) [RHEA:27473]
